Organism: Marispirochaeta aestuarii. Proteins placed by automatic annotation (unreviewed entries).

Sub-pathway: L-lactaldehyde and glycerone phosphate from L-fucose
Step 1 of 3: L-fucose isomerase (EC 5.3.1.25). Genes: fucI (B4O97_08400, A0A1Y1RZT9)
  L-fucose = L-fuculose [RHEA:17233]

Pathway: L-fucose degradation (carbohydrate degradation) in Marispirochaeta aestuarii.
